IFNK
Organism: Equus caballus

Receptors in cell-cell communication lists:
IFNAR1: listed by ConnectomeDB2025; inferred from the human pair; PMID 30171073
IFNAR2: listed by ConnectomeDB2025; inferred from the human pair; PMID 30171073